Urea cycle in Brevibacillus gelatini

Class: Nitrogen metabolism. Proteins placed by automatic annotation (unreviewed entries).

Sub-pathway: L-ornithine and urea from L-arginine
Step 1 of 1: arginase (EC 3.5.3.1). Genes: rocF (EDM57_06395, A0A3M8B5U3)
  L-arginine + H2O = urea + L-ornithine [RHEA:20569]
